A KEGG organism pathway
Organism: Sus scrofa (pig) (Eukaryotes > Animals > Mammals > Artiodactyla)
Derived from the reference map by orthology, which does not show that the pathway is active here.

## Genes
* COL1A2 (100626716): collagen alpha-2(I) chain precursor [K06236]
* COL1A1 (100738123): collagen alpha-1(I) chain isoform X1 [K06236]
* COL3A1 (100152001): collagen alpha-1(III) chain precursor [K19720]
* COL5A1 (397533): collagen alpha-1(V) chain precursor [K19721]
* COL5A2 (397532): collagen alpha-2(V) chain precursor [K19721]
* COL5A3 (397531): collagen alpha-3(V) chain precursor [K19721]
* COL11A1 (397175): LOW QUALITY PROTEIN: collagen alpha-1(XI) chain [K19721]
* COL11A2 (100520915): collagen alpha-2(XI) chain isoform X2 [K19721]
* COL27A1 (102159686): collagen alpha-1(XXVII) chain isoform X1 [K19721]
* COL24A1 (102157845): LOW QUALITY PROTEIN: collagen alpha-1(XXIV) chain [K19721]
* COL9A1 (100155319): collagen alpha-1(IX) chain isoform X1 [K08131]
* COL9A2 (100621911): collagen alpha-2(IX) chain isoform X1 [K08131]
* COL9A3 (110257487): collagen alpha-3(IX) chain [K08131]
* DCN (396957): decorin precursor [K04660]
* VCAN (397328): versican core protein precursor [K06793]
* ELN (100628118): elastin precursor [K14211]
* COL6A3 (100101551): LOW QUALITY PROTEIN: collagen alpha-3(VI) chain [K06238]
* COL6A2 (100101552): LOW QUALITY PROTEIN: collagen alpha-2(VI) chain [K06238]
* COL6A1 (100623720): collagen alpha-1(VI) chain [K06238]
* COL6A5 (100515967): collagen alpha-5(VI) chain isoform X1 [K06238]
* COL6A6 (100516642): LOW QUALITY PROTEIN: collagen alpha-6(VI) chain [K06238]
* 100517188: LOW QUALITY PROTEIN: collagen alpha-4(VI) chain-like [K06238]
* THBS1 (492313): thrombospondin-1 precursor [K16857]
* THBS3 (100155108): thrombospondin-3 [K04659]
* THBS2 (100153940): thrombospondin-2 isoform X1 [K04659]
* THBS4 (100513005): LOW QUALITY PROTEIN: thrombospondin-4 [K04659]
* COMP (396554): cartilage oligomeric matrix protein [K04659]
* FBN1 (414836): fibrillin-1 precursor [K06825]
* FBN2 (100048956): LOW QUALITY PROTEIN: fibrillin-2 [K23342]
* FBN3 (100738368): fibrillin-3 [K23342]
* COL4A2 (100153454): collagen alpha-2(IV) chain [K06237]
* COL4A1 (100515336): LOW QUALITY PROTEIN: collagen alpha-1(IV) chain [K06237]
* COL4A6 (100620724): LOW QUALITY PROTEIN: collagen alpha-6(IV) chain [K06237]
* COL4A4 (100621403): LOW QUALITY PROTEIN: collagen alpha-4(IV) chain [K06237]
* COL4A3 (100621504): LOW QUALITY PROTEIN: collagen alpha-3(IV) chain [K06237]
* COL4A5 (100737091): collagen alpha-5(IV) chain isoform X1 [K06237]
* FBLN1 (100519144): fibulin-1 isoform X1 [K17307]
* FBLN2 (100621722): fibulin-2 isoform X1 [K17307]
* HSPG2 (100517288): basement membrane-specific heparan sulfate proteoglycan core protein isoform X1 [K06255]
* NID2 (100156994): nidogen-2 isoform X1 [K06826]
* NID1 (100511351): nidogen-1 isoform X1 [K06826]
* FN1 (397620): LOW QUALITY PROTEIN: fibronectin [K05717]
* SDC1 (100519770): syndecan-1 precursor [K06257]
* SDC2 (100152754): syndecan-2 precursor [K16336]
* SDC3 (100516859): syndecan-3 [K16337]
* SDC4 (397528): syndecan-4 precursor [K16338]
* AGRN (100621139): agrin isoform X1 [K06254]
* BGN (397396): biglycan isoform X2 [K08118]
* DSC2 (100623651): desmocollin-2 isoform X1 [K07601]
* DSG2 (100625833): desmoglein-2 [K07597]
* PKP2 (100526169): plakophilin-2 [K12642]
* JUP (397592): junction plakoglobin [K10056]
* DSP (100156744): desmoplakin isoform X1 [K10381]
* VIM (100522394): vimentin isoform X1 [K07606]
* DES (396725): desmin [K07610]
* LAMA2 (100154420): LOW QUALITY PROTEIN: laminin subunit alpha-2 [K05637]
* LAMA1 (100625589): LOW QUALITY PROTEIN: laminin subunit alpha-1 [K05637]
* ITGA1 (100512142): LOW QUALITY PROTEIN: integrin alpha-1 [K06480]
* ITGA2 (397483): integrin alpha-2 precursor [K06481]
* ITGA2B (397059): integrin alpha-IIb precursor [K06476]
* ITGA3 (100517053): integrin alpha-3 [K06482]
* ITGA4 (100521477): integrin alpha-4 isoform X2 [K06483]
* ITGA5 (100155091): integrin alpha-5 [K06484]
* ITGA6 (100158200): LOW QUALITY PROTEIN: integrin alpha-6 [K06485]
* ITGA7 (110260578): LOW QUALITY PROTEIN: integrin alpha-7 [K06583]
* ITGA8 (100512676): integrin alpha-8 [K06584]
* ITGA9 (100626707): integrin alpha-9 isoform X1 [K06585]
* ITGA10 (100511507): integrin alpha-10 isoform X1 [K06586]
* ITGA11 (100520350): integrin alpha-11 isoform X1 [K06587]
* ITGAV (397285): integrin alpha-V precursor [K06487]
* ITGB1 (397019): integrin beta-1 precursor [K05719]
* ITGB3 (397063): integrin beta-3 precursor [K06493]
* ITGB4 (100521988): LOW QUALITY PROTEIN: integrin beta-4 [K06525]
* ITGB5 (100134977): integrin beta-5 precursor [K06588]
* ITGB6 (100037276): integrin beta-6 precursor [K06589]
* ITGB7 (397221): integrin beta-7 isoform X1 [K06590]
* ITGB8 (100037284): integrin beta-8 precursor [K06591]
* TLN2 (100156660): talin-2 isoform X1 [K06271]
* TLN1 (100157220): talin-1 isoform X1 [K06271]
* VCL (396974): vinculin [K05700]
* ACTN3 (100519531): alpha-actinin-3 isoform X2 [K21073]
* ACTN2 (100157406): alpha-actinin-2 [K21073]
* ACTG1 (397653): actin, cytoplasmic 2 [K05692]
* ACTB (414396): actin, cytoplasmic 1 [K05692]
* ACTG2 (100520667): actin, gamma-enteric smooth muscle [K12315]
* DAG1 (100620392): dystroglycan [K06265]
* SGCA (100240723): alpha-sarcoglycan precursor [K12565]
* SGCE (100240725): epsilon-sarcoglycan [K27061]
* SGCB (100135674): beta-sarcoglycan [K12566]
* SGCD (100240724): delta-sarcoglycan [K12563]
* SGCG (100623668): gamma-sarcoglycan isoform X3 [K12564]
* SGCZ (100157832): zeta-sarcoglycan [K27062]
* SSPN (100515546): sarcospan [K22194]
* DMD (497636): dystrophin [K10366]
* SNTA1 (100151843): alpha-1-syntrophin [K24063]
* SNTB2 (100620497): beta-2-syntrophin [K24064]
* SNTB1 (100154009): beta-1-syntrophin [K24064]
* DTNA (100627907): dystrobrevin alpha isoform X2 [K26998]
* FLNC (100518997): filamin-C isoform X4 [K27393]
* ATP1A1 (397481): sodium/potassium-transporting ATPase subunit alpha-1 precursor [K01539; EC 7.2.2.13]
* ATP1A2 (396828): sodium/potassium-transporting ATPase subunit alpha-2 [K01539; EC 7.2.2.13]
* ATP1A4 (100157711): sodium/potassium-transporting ATPase subunit alpha-4 [K01539; EC 7.2.2.13]
* ATP1A3 (100329126): sodium/potassium-transporting ATPase subunit alpha-3 [K01539; EC 7.2.2.13]
* ATP1B4 (397245): protein ATP1B4 [K01540]
* ATP1B1 (396898): sodium/potassium-transporting ATPase subunit beta-1 [K01540]
* ATP1B3 (100514493): sodium/potassium-transporting ATPase subunit beta-3 isoform X1 [K01540]
* ATP1B2 (100522212): LOW QUALITY PROTEIN: sodium/potassium-transporting ATPase subunit beta-2 [K01540]
* ANK3 (100154687): LOW QUALITY PROTEIN: ankyrin-3 [K09259]
* SPTAN1 (100049693): LOW QUALITY PROTEIN: spectrin alpha chain, non-erythrocytic 1 [K06114]
* SPTBN5 (100155358): spectrin beta chain, non-erythrocytic 5 [K06115]
* SPTBN1 (100516258): spectrin beta chain, non-erythrocytic 1 isoform X1 [K06115]
* SPTBN4 (100626544): spectrin beta chain, non-erythrocytic 4 isoform X1 [K06115]
* SPTBN2 (110259235): spectrin beta chain, non-erythrocytic 2 isoform X1 [K23932]
* CSRP3 (100337687): cysteine and glycine-rich protein 3 [K09377]
* CSRP2 (100153630): cysteine and glycine-rich protein 2 isoform X1 [K09377]
* CSRP1 (100622890): cysteine and glycine-rich protein 1 [K09377]
* MYH1 (100125538): myosin-1 [K24220]
* MYH8 (110255887): myosin-8 isoform X1 [K24220]
* MYH2 (397256): myosin-2 [K24220]
* MYH3 (396711): LOW QUALITY PROTEIN: myosin-3 [K24220]
* MYH7B (100157870): myosin-7B isoform X1 [K24220]
* MYH15 (100621079): myosin-15 [K24220]
* MYH4 (100144306): myosin-4 [K24220]
* MYH13 (100736982): myosin-13 [K24220]
* MYH7 (396860): myosin-7 [K17751]
* 100736765: myosin-6 isoform X1 [K17751]
* MYH10 (396903): LOW QUALITY PROTEIN: myosin-10 [K10352]
* MYH9 (396904): LOW QUALITY PROTEIN: myosin-9 [K10352]
* MYH14 (100524748): myosin-14 isoform X1 [K10352]
* MYH11 (100627924): LOW QUALITY PROTEIN: myosin-11 [K10352]
* MYL1 (397666): myosin light chain 1/3, skeletal muscle isoform [K05738]
* MYL3 (100515755): myosin light chain 3 [K12749]
* MYL4 (100516998): myosin light chain 4 isoform X1 [K12750]
* MYL2 (396690): myosin regulatory light chain 2, ventricular/cardiac muscle isoform [K10351]
* MYL5 (100625329): myosin light chain 5 isoform X1 [K12753]
* MYL7 (100514437): myosin regulatory light chain 2, atrial isoform [K12754]
* MYL9 (100157760): myosin regulatory light polypeptide 9 [K12755]
* MYL11 (474162): myosin regulatory light chain 2, skeletal muscle isoform [K12758]
* MYBPC1 (100523187): myosin-binding protein C, slow-type isoform X2 [K12557]
* MYBPC2 (100511817): LOW QUALITY PROTEIN: myosin-binding protein C, fast-type [K12558]
* MYBPC3 (100628050): myosin-binding protein C, cardiac-type isoform X1 [K12568]
* MYBPH (613132): myosin-binding protein H [K24494]
* MYBPHL (100157465): myosin-binding protein H-like isoform X3 [K24494]
* ACTA1 (100154254): actin, alpha skeletal muscle [K10354]
* ACTC1 (100152267): actin, alpha cardiac muscle 1 [K12314]
* TNNC1 (100156435): troponin C, slow skeletal and cardiac muscles [K05865]
* TNNI1 (396947): troponin I, slow skeletal muscle [K10371]
* TNNT1 (396579): troponin T, slow skeletal muscle [K10372]
* TNNC2 (414905): troponin C, skeletal muscle [K12042]
* TNNI2 (606751): troponin I, fast skeletal muscle [K12043]
* TNNT3 (414906): troponin T, fast skeletal muscle [K12046]
* TNNI3 (100049696): troponin I, cardiac muscle [K12044]
* TNNT2 (100622450): troponin T, cardiac muscle [K12045]
* TPM1 (100037999): tropomyosin alpha-1 chain [K10373]
* TPM2 (396693): tropomyosin beta chain [K10374]
* TPM3 (414388): tropomyosin alpha-3 chain [K09290]
* TPM4 (397608): tropomyosin alpha-4 chain [K10375]
* TTN (100519519): LOW QUALITY PROTEIN: titin [K12567; EC 2.7.11.1]
* MYOT (100101550): myotilin [K19875]
* TCAP (100271745): telethonin [K19879]
* SYNPO2 (100525414): synaptopodin-2 isoform X1 [K24066]
* NEB (100515976): LOW QUALITY PROTEIN: nebulin [K18267]
* NEBL (100522395): nebulette isoform X1 [K25865]
* MYOZ1 (574060): myozenin-1 [K26050]
* MYOZ2 (733663): myozenin-2 [K26050]
* MYOZ3 (733664): myozenin-3 [K26050]
* PDLIM1 (100155592): PDZ and LIM domain protein 1 [K23353]
* PDLIM4 (100520235): PDZ and LIM domain protein 4 [K23353]
* PDLIM2 (100737811): PDZ and LIM domain protein 2 [K23353]
* PDLIM3 (414421): PDZ and LIM domain protein 3 [K23353]
* CAPZA1 (100037957): F-actin-capping protein subunit alpha-1 [K10364]
* CAPZA2 (100037958): F-actin-capping protein subunit alpha-2 [K10364]
* CAPZA3 (100523552): F-actin-capping protein subunit alpha-3 [K10364]
* CAPZB (100134958): F-actin-capping protein subunit beta [K10365]
* XIRP1 (100134978): xin actin-binding repeat-containing protein 1 [K27381]
* XIRP2 (397689): xin actin-binding repeat-containing protein 2 isoform X1 [K27381]
* NRAP (733691): nebulin-related-anchoring protein [K24421]
* MYPN (100624901): myopalladin isoform X1 [K22028]
* LDB3 (100151883): LOW QUALITY PROTEIN: LIM domain-binding protein 3 [K19867]
* PDLIM5 (100515041): PDZ and LIM domain protein 5 isoform X1 [K19867]
* PDLIM7 (100624749): PDZ and LIM domain protein 7 isoform X1 [K19867]
* TMOD3 (397556): tropomodulin-3 [K10370]
* TMOD4 (100151861): tropomodulin-4 [K10370]
* TMOD2 (100157165): tropomodulin-2 isoform X1 [K10370]
* TMOD1 (100316850): tropomodulin-1 [K10370]
* ZYX (100524720): zyxin [K06273]
* FHL1 (397667): four and a half LIM domains protein 1 [K14365]
* FHL2 (100513532): four and a half LIM domains protein 2 [K14380]
* FHL3 (396986): four and a half LIM domains protein 3 [K24414]
* LMOD2 (100525195): leiomodin-2 [K22030]
* LMOD1 (110255660): leiomodin-1 [K22030]
* LMOD3 (100524108): leiomodin-3 [K22030]
* ANKRD1 (396959): ankyrin repeat domain-containing protein 1 [K21433]
* ANKRD23 (100525457): ankyrin repeat domain-containing protein 23 [K21438]
* FMNL2 (100518696): LOW QUALITY PROTEIN: formin-like protein 2 [K23957]
* FMNL1 (100520585): formin-like protein 1 isoform X1 [K23957]
* FMNL3 (102157898): formin-like protein 3 isoform X1 [K23957]
* INF2 (100623151): LOW QUALITY PROTEIN: inverted formin-2 [K23958]
* DAAM1 (100517445): disheveled-associated activator of morphogenesis 1 isoform X1 [K04512]
* DAAM2 (100155713): LOW QUALITY PROTEIN: disheveled-associated activator of morphogenesis 2 [K04512]
* DIAPH1 (100511072): protein diaphanous homolog 1 [K05740]
* DIAPH2 (100155257): protein diaphanous homolog 2 isoform X1 [K05741]
* DIAPH3 (100737986): protein diaphanous homolog 3 isoform X1 [K05745]
* FMN2 (100621997): LOW QUALITY PROTEIN: formin-2 [K02184]
* MYOM1 (100522496): myomesin-1 isoform X2 [K24495]
* MYOM2 (100523824): LOW QUALITY PROTEIN: myomesin-2 [K24495]
* MYOM3 (102166275): myomesin-3 isoform X1 [K24495]
* ENO3 (692156): beta-enolase [K01689; EC 4.2.1.11]
* ENO2 (100157750): gamma-enolase isoform X1 [K01689; EC 4.2.1.11]
* ENO1 (100738870): alpha-enolase isoform X1 [K01689; EC 4.2.1.11]
* ANK2 (100512728): LOW QUALITY PROTEIN: ankyrin-2 [K09255]
* CKM (397264): creatine kinase M-type [K27382; EC 2.7.3.2]
* TRIM54 (100689265): tripartite motif-containing protein 54 [K10653]
* TRIM55 (100152010): tripartite motif-containing protein 55 isoform 1 [K10654]
* TRIM63 (100431101): E3 ubiquitin-protein ligase TRIM63 [K10655; EC 2.3.2.27]
* AMPD1 (100101472): AMP deaminase 1 [K01490; EC 3.5.4.6]
* AMPD3 (100620914): AMP deaminase 3 isoform X1 [K01490; EC 3.5.4.6]
* AMPD2 (110260356): AMP deaminase 2 isoform X1 [K01490; EC 3.5.4.6]
* OBSCN (102157525): obscurin isoform X1 [K17531; EC 2.7.11.1]
* CAPN3 (397349): calpain-3 [K08573; EC 3.4.22.54]
* PLEC (110260403): plectin isoform X1 [K10388]
* SYNE3 (100525411): LOW QUALITY PROTEIN: nesprin-3 [K21761]
* SYNE1 (100157427): LOW QUALITY PROTEIN: nesprin-1 [K19326]
* SYNE2 (100524661): nesprin-2 isoform X1 [K19346]
* SUN1 (100737805): LOW QUALITY PROTEIN: SUN domain-containing protein 1 [K19347]
* SUN2 (100521622): SUN domain-containing protein 2 isoform X1 [K19347]
* TMEM43 (100515413): transmembrane protein 43 [K27488]
* EMD (110257853): emerin isoform X1 [K12569]
* LBR (110255643): lamin-B receptor [K19532; EC 1.3.1.70]
* LMNA (100126859): prelamin-A/C [K12641]
* LMNB1 (100513342): lamin-B1 [K07611]
* LMNB2 (100620983): lamin-B2 [K07611]

This pathway is Cytoskeleton in muscle cells - Sus scrofa (pig).
KEGG pathway ssc04820
Class: Cellular Processes > Cell motility

## Related pathways
* ECM-receptor interaction; Motor proteins

## References
* Clark KA et al. Striated muscle cytoarchitecture: an intricate web of form and function. Annu Rev Cell Dev Biol 18:637-706 (2002) doi:10.1146/annurev.cellbio.18.012502.105840
* Mukund K and Subramaniam S. Skeletal muscle: A review of molecular structure and function, in health and disease. Wiley Interdiscip Rev Syst Biol Med 12:e1462 (2020) doi:10.1002/wsbm.1462
* Stroud MJ et al. Linker of nucleoskeleton and cytoskeleton complex proteins in cardiac structure, function, and disease. Circ Res 114:538-48 (2014) doi:10.1161/CIRCRESAHA.114.301236
* Henderson CA et al. Overview of the Muscle Cytoskeleton. Compr Physiol 7:891-944 (2017) doi:10.1002/cphy.c160033
* Csapo R et al. Skeletal Muscle Extracellular Matrix - What Do We Know About Its Composition, Regulation, and Physiological Roles? A Narrative Review. Front Physiol 11:253 (2020) doi:10.3389/fphys.2020.00253
* Pinch M et al. The myogenic electric organ of Sternopygus macrurus: a non-contractile tissue with a skeletal muscle transcriptome. PeerJ 4:e1828 (2016) doi:10.7717/peerj.1828
* Sequeira V et al. The physiological role of cardiac cytoskeleton and its alterations in heart failure. Biochim Biophys Acta 1838:700-22 (2014) doi:10.1016/j.bbamem.2013.07.011
* Zhang B et al. Nuclear mechanosignaling in striated muscle diseases. Front Physiol 14:1126111 (2023) doi:10.3389/fphys.2023.1126111
* Al-Amoudi A et al. The three-dimensional molecular structure of the desmosomal plaque. Proc Natl Acad Sci U S A 108:6480-5 (2011) doi:10.1073/pnas.1019469108
* Sikora M et al. Desmosome architecture derived from molecular dynamics simulations and cryo-electron tomography. Proc Natl Acad Sci U S A 117:27132-27140 (2020) doi:10.1073/pnas.2004563117
* Xu XP et al. Three-Dimensional Structures of Full-Length, Membrane-Embedded Human alpha(IIb)beta(3) Integrin Complexes. Biophys J 110:798-809 (2016) doi:10.1016/j.bpj.2016.01.016
* Wang W et al. Structural insights into SUN-KASH complexes across the nuclear envelope. Cell Res 22:1440-52 (2012) doi:10.1038/cr.2012.126
* Sosa BA et al. Structural insights into LINC complexes. Curr Opin Struct Biol 23:285-91 (2013) doi:10.1016/j.sbi.2013.03.005
* Cruz VE et al. Structural Analysis of Different LINC Complexes Reveals Distinct Binding Modes. J Mol Biol 432:6028-6041 (2020) doi:10.1016/j.jmb.2020.09.019
* Schuler SC et al. Extracellular matrix: Brick and mortar in the skeletal muscle stem cell niche. Front Cell Dev Biol 10:1056523 (2022) doi:10.3389/fcell.2022.1056523
* Brull A et al. The Pathogenesis and Therapies of Striated Muscle Laminopathies. Front Physiol 9:1533 (2018) doi:10.3389/fphys.2018.01533
* Storey EC and Fuller HR. Genotype-Phenotype Correlations in Human Diseases Caused by Mutations of LINC Complex-Associated Genes: A Systematic Review and Meta-Summary. Cells 11:cells11244065 (2022) doi:10.3390/cells11244065
